Carbon fixation pathways in prokaryotes - Deinococcus peraridilitoris
KEGG pathway dpd00720
Organism: Deinococcus peraridilitoris (Prokaryotes > Bacteria > Deinococcota > Deinococcus)
The steps and any description are KEGG's general ones. This genome's genes are matched to them by orthology.
Only part of this genome's gene assignments is listed here.
Class: Metabolism > Energy metabolism

[Reactions]
  Acetyl-CoA => Malonyl-CoA. ATP + Acetyl-CoA + HCO3- <=> ADP + Orthophosphate + Malonyl-CoA (R00742, EC 6.4.1.2). Catalysed by acetyl-CoA carboxylase, biotin carboxylase subunit: Deipe_0163.
  (S)-Methylmalonyl-CoA => (R)-Methylmalonyl-CoA. (R)-Methylmalonyl-CoA <=> (S)-Methylmalonyl-CoA (R02765, EC 5.1.99.1). Catalysed by methylmalonyl-CoA/ethylmalonyl-CoA epimerase: Deipe_0843.
  (R)-Methylmalonyl-CoA <=> Succinyl-CoA (R00833, EC 5.4.99.2). Catalysed by methylmalonyl-CoA mutase, N-terminal domain: Deipe_3377; methylmalonyl-CoA mutase, C-terminal domain: Deipe_0323.
  Succinate <=> Fumarate. Quinone + Succinate <=> Hydroquinone + Fumarate (R02164, EC 1.3.5.1). Catalysed by succinate dehydrogenase flavoprotein subunit: Deipe_2855.
  Acetoacetyl-CoA => Acetyl-CoA. 2 Acetyl-CoA <=> CoA + Acetoacetyl-CoA (R00238, EC 2.3.1.9). Catalysed by acetyl-CoA C-acetyltransferase: Deipe_0179, Deipe_1203.
  Pyruvate => Phosphoenolpyruvate. ATP + Pyruvate + Orthophosphate <=> AMP + Phosphoenolpyruvate + Diphosphate (R00206, EC 2.7.9.1). Catalysed by pyruvate, orthophosphate dikinase: Deipe_2893.
  Isocitrate => cis-Aconitate. Isocitrate <=> cis-Aconitate + H2O (R01900, EC 4.2.1.3). Catalysed by aconitate hydratase A / 2-methylisocitrate dehydratase: Deipe_3364.
  cis-Aconitate => Citrate. Citrate <=> cis-Aconitate + H2O (R01325, EC 4.2.1.3). Catalysed by aconitate hydratase A / 2-methylisocitrate dehydratase: Deipe_3364.
  Acetate => Acetyl-CoA. ATP + Acetate + CoA <=> AMP + Diphosphate + Acetyl-CoA (R00235, EC 6.2.1.1). Catalysed by acetyl-CoA synthetase: Deipe_0947.
